Organism: Sequoiadendron giganteum
Source: MapMan bin assignment (PLAZA 5.0)

Genes assigned to this bin (1):
- SEGI_10571

MapMan bin: Nucleotide metabolism > pyrimidines > catabolism > dihydropyrimidine dehydrogenase (PYD1)
Identifier: 6.2.4.3
Parent bin: Nucleotide metabolism > pyrimidines > catabolism
